Ethanolamine degradation in Priestia megaterium NBRC 15308 = ATCC 14581

Class: Amine and polyamine degradation. Proteins placed by automatic annotation (unreviewed entries).

Member: ethanolamine ammonia-lyase (EC 4.3.1.7). Genes: eutC (BG04_4984, A0A0B6AF80), eutB (BG04_4985, A0A0B6AXL2)
  ethanolamine = acetaldehyde + NH4(+) [RHEA:15313]
